Pyridoxal phosphate biosynthesis in gamma proteobacterium HdN1

Genome GCA_000198515.1 (Gammaproteobacteria); 5 of 8 orthologous groups present.

- PdxB, 4-phosphoerythronate dehydrogenase (COG1052; EC 1.1.1.290): HDN1F_14010 (CBL44984.1, 323 aa)
  4-phospho-D-erythronate + NAD(+) = (R)-3-hydroxy-2-oxo-4-phosphooxybutanoate + NADH + H(+)
- dxs, Deoxyxylulose-5-phosphate synthase (COG1154; EC 2.2.1.7): HDN1F_25830 (CBL46166.1, 639 aa)
  D-glyceraldehyde 3-phosphate + pyruvate + H(+) = 1-deoxy-D-xylulose 5-phosphate + CO2
- pdxA, 4-hydroxy-L-threonine phosphate dehydrogenase PdxA (COG1995; EC 1.1.1.262): HDN1F_20810 (CBL45664.1, 348 aa)
  4-(phosphooxy)-L-threonine + NAD(+) = 3-amino-2-oxopropyl phosphate + CO2 + NADH
- pdxJ, Pyridoxine 5'-phosphate synthase PdxJ (COG0854; EC 2.6.99.2): HDN1F_09400 (CBL44523.1, 246 aa)
  3-amino-2-oxopropyl phosphate + 1-deoxy-D-xylulose 5-phosphate = pyridoxine 5'-phosphate + phosphate + 2 H2O + H(+)
- pdxH, Pyridoxine/pyridoxamine 5'-phosphate oxidase (COG0259; EC 1.4.3.5): HDN1F_20190 (CBL45602.1, 227 aa)
  (1) pyridoxamine 5'-phosphate + O2 + H2O = pyridoxal 5'-phosphate + H2O2 + NH4(+). (2) pyridoxine 5'-phosphate + O2 = pyridoxal 5'-phosphate + H2O2
Not found in this genome: pdxK (COG2240), SNZ1 (COG0214), SNZ2 (COG0311)
